Organism: Halorubrum californiense DSM 19288. Proteins placed by automatic annotation (unreviewed entries).

Sub-pathway: D-ribose 5-phosphate from D-ribulose 5-phosphate (non-oxidative stage)
Step 1 of 1: ribose-5-phosphate isomerase (EC 5.3.1.6). Genes: rpiA (C463_02436, M0EIM1)
  aldehydo-D-ribose 5-phosphate = D-ribulose 5-phosphate [RHEA:14657]

Sub-pathway: D-ribulose 5-phosphate from D-glucose 6-phosphate (oxidative stage)
Step 1 of 3: glucose-6-phosphate dehydrogenase [NAD(P)(+)] (EC 1.1.1.363). Genes: C463_12872 (M0E5D5)
  D-glucose 6-phosphate + NAD(+) = 6-phospho-D-glucono-1,5-lactone + NADH + H(+) [RHEA:38215]

Not placed at a step:
Member: phosphogluconate dehydrogenase (NAD(+)-dependent, decarboxylating) (EC 1.1.1.343). Genes: C463_17038 (M0DZ45)
  6-phospho-D-gluconate + NAD(+) = D-ribulose 5-phosphate + CO2 + NADH [RHEA:33023]

Pathway: pentose phosphate pathway (carbohydrate degradation) in Halorubrum californiense DSM 19288.
